PHAs Metabolism in Nitrococcus mobilis Nb 231
Subsystem of EMBL GEMs Nitrococcus mobilis Nb 231, a genome-scale metabolic model of Nitrococcus mobilis Nb 231. It holds 24 reactions and 2 genes.
The model file names no subsystems; reactions are grouped by the subsystem or pathway that their identifiers have in BiGG, VMH, KEGG or MetaCyc, so a group may be only a fragment of its pathway.

- (R)-3-Hydroxydecanoyl-[acyl-carrier protein] + CoA <=> Acyl carrier protein + (R)-Hydroxydecanoyl-CoA in the cytosol. 3 Hydroxyacyl ACPCoA Transacylase, no gene assigned.
- (R)-3-Hydroxydodecanoyl-[acyl-carrier protein] + CoA <=> Acyl carrier protein + (R)-3-Hydroxydodecanoyl-CoA in the cytosol. 3 Hydroxyacyl ACPCoA Transacylase, no gene assigned.
- (R)-3-Hydroxytetradecanoyl-[acyl-carrier protein] + CoA <=> Acyl carrier protein + (R)-3-hydroxytetradecanoyl-coa in the cytosol. 3 Hydroxyacyl ACPCoA Transacylase, no gene assigned.
- (R)-3-Hydroxyhexanoyl-[acyl-carrier protein] + CoA <=> Acyl carrier protein + (R)-Hydroxyhexanoyl-CoA in the cytosol. 3 Hydroxyacyl ACPCoA Transacylase, no gene assigned.
- (R)-3-Hydroxyoctanoyl-[acyl-carrier protein] + CoA <=> Acyl carrier protein + (R)-Hydroxyoctanoyl-CoA in the cytosol. 3 Hydroxyacyl ACPCoA Transacylase, no gene assigned.
- (R)-Hydroxyoctanoyl-CoA + Medium-chain length Polyhydroxyalkanoate growing. => CoA + C8:0-Medium-chain length Polyhydroxyalkanoate. in the cytosol. PHAPC80, encoded by WP_005003314.1.
- CoA + C8:0-Medium-chain length Polyhydroxyalkanoate. => (R)-Hydroxyoctanoyl-CoA + Medium-chain length Polyhydroxyalkanoate growing. in the cytosol. DPHAPC80, no gene assigned.
- 3-Oxooctanoyl-CoA + H+ + NADPH <=> NADP+ + (R)-Hydroxyoctanoyl-CoA in the cytosol. 3R  3 Hydroxyacyl CoANADP oxidoreductase (EC 1.1.1.36), encoded by WP_005005023.1.
- (R)-Hydroxydecanoyl-CoA + Medium-chain length Polyhydroxyalkanoate growing. => CoA + C10:0-Medium-chain length Polyhydroxyalkanoate. in the cytosol. PHAPC100, encoded by WP_005003314.1.
- CoA + C10:0-Medium-chain length Polyhydroxyalkanoate. => (R)-Hydroxydecanoyl-CoA + Medium-chain length Polyhydroxyalkanoate growing. in the cytosol. DPHAPC100, no gene assigned.
- 3-Oxodecanoyl-CoA + H+ + NADPH <=> NADP+ + (R)-Hydroxydecanoyl-CoA in the cytosol. 3R  3 Hydroxyacyl CoANADP oxidoreductase (EC 1.1.1.36), encoded by WP_005005023.1.
- (R)-3-Hydroxydodecanoyl-CoA + Medium-chain length Polyhydroxyalkanoate growing. => CoA + C12:0-Medium-chain length Polyhydroxyalkanoate. in the cytosol. PHAPC120, encoded by WP_005003314.1.
- CoA + C12:0-Medium-chain length Polyhydroxyalkanoate. => (R)-3-Hydroxydodecanoyl-CoA + Medium-chain length Polyhydroxyalkanoate growing. in the cytosol. DPHAPC120, no gene assigned.
- 3-Oxododecanoyl-CoA + H+ + NADPH <=> NADP+ + (R)-3-Hydroxydodecanoyl-CoA in the cytosol. R  Hydroxyacyl CoANADP oxidoreductase, encoded by WP_005005023.1.
- (R)-Hydroxydodecanoyl-5-en-CoA + Medium-chain length Polyhydroxyalkanoate growing. => CoA + C12:1-Medium-chain length Polyhydroxyalkanoate. in the cytosol. PHAPC121, encoded by WP_005003314.1.
- CoA + C12:1-Medium-chain length Polyhydroxyalkanoate. => (R)-Hydroxydodecanoyl-5-en-CoA + Medium-chain length Polyhydroxyalkanoate growing. in the cytosol. DPHAPC121, no gene assigned.
- (R)-3-hydroxytetradecanoyl-coa + Medium-chain length Polyhydroxyalkanoate growing. => CoA + C14:0-Medium-chain length Polyhydroxyalkanoate. in the cytosol. PHAPC140, encoded by WP_005003314.1.
- CoA + C14:0-Medium-chain length Polyhydroxyalkanoate. => (R)-3-hydroxytetradecanoyl-coa + Medium-chain length Polyhydroxyalkanoate growing. in the cytosol. DPHAPC140, no gene assigned.
- 3-Oxotetradecanoyl-CoA + H+ + NADPH <=> NADP+ + (R)-3-hydroxytetradecanoyl-coa in the cytosol. 3R  3 Hydroxyacyl CoANADP oxidoreductase (EC 1.1.1.36), encoded by WP_005005023.1.
- (R)-3-hydroxy-cis-myristol-7-eoyl-CoA + Medium-chain length Polyhydroxyalkanoate growing. => CoA + C14:1-Medium-chain length Polyhydroxyalkanoate. in the cytosol. PHAPC141, encoded by WP_005003314.1.
- CoA + C14:1-Medium-chain length Polyhydroxyalkanoate. => (R)-3-hydroxy-cis-myristol-7-eoyl-CoA + Medium-chain length Polyhydroxyalkanoate growing. in the cytosol. DPHAPC141, no gene assigned.
- (R)-Hydroxyhexanoyl-CoA + Medium-chain length Polyhydroxyalkanoate growing. => CoA + C6:0-Medium-chain length Polyhydroxyalkanoate in the cytosol. PHAPC60, encoded by WP_005003314.1.
- CoA + C6:0-Medium-chain length Polyhydroxyalkanoate => (R)-Hydroxyhexanoyl-CoA + Medium-chain length Polyhydroxyalkanoate growing. in the cytosol. DPHAPC60, no gene assigned.
- 3-Oxohexanoyl-CoA + H+ + NADPH <=> NADP+ + (R)-Hydroxyhexanoyl-CoA in the cytosol. 3R  3 Hydroxyacyl CoANADP oxidoreductase (EC 1.1.1.36), encoded by WP_005005023.1.

Genes: WP_005003314.1, WP_005005023.1